Cryptococcus neoformans var. grubii H99 (sysyboom/iCNG99): Limonene degradation
Organism: Cryptococcus neoformans
6 reactions and 6 genes.

reaction | equation | compartment | EC | gene rule | PMID
R06390_c: monoterpene epsilon-lactone hydrolase | H2O + (4R,7R)-4-Isopropenyl-7-methyl-2-oxo-oxepanone → H+ + (3R)-6-Hydroxy-3-isopropenyl-heptanoate | cytoplasm | 3.1.1.83 | CNAG_06560 | -
R06391_c: isopropenylmethyloxepan-2-one lactonohydrolase | H2O + (3S,6R)-6-Isopropenyl-3-methyl-2-oxo-oxepanone → H+ + (5R)-6-Hydroxy-5-isopropenyl-2-methylhexanoate | cytoplasm | 3.1.1.83 | CNAG_06560 | -
R06392_c: 4-isopropenyl-7-methyloxepan-2-one lactonohydrolase | H2O + (4S,7R)-4-Isopropenyl-7-methyl-2-oxo-oxepanone → H+ + (3S)-6-Hydroxy-3-isopropenyl-heptanoate | cytoplasm | 3.1.1.83 | CNAG_06560 | -
R06393_c: monoterpene epsilon-lactone hydrolase | H2O + (3S,6S)-6-Isopropenyl-3-methyl-2-oxo-oxepanone → H+ + (5S)-6-Hydroxy-5-isopropenyl-2-methylhexanoate | cytoplasm | 3.1.1.83 | CNAG_06560 | -
R06366_c: Aldehyde:NAD+ oxidoreductase | Perillyl aldehyde + NAD+ + H2O → Perillic acid + NADH + 2 H+ | cytoplasm | 1.2.1.3 | CNAG_06010 or CNAG_06018 or CNAG_01078 or CNAG_05113 or CNAG_06628 | -
R06366_m: Aldehyde:NAD+ oxidoreductase | Perillyl aldehyde + NAD+ + H2O → Perillic acid + NADH + 2 H+ | mitochondria | 1.2.1.3 | CNAG_06010 or CNAG_06018 or CNAG_01078 or CNAG_05113 or CNAG_06628 | -

Genes: CNAG_06560, CNAG_06010, CNAG_06018, CNAG_01078, CNAG_05113, CNAG_06628